One subsystem of AGORA2 Ralstonia pickettii 52, a genome-scale metabolic model of Ralstonia pickettii 52, version 2.01: 3 reactions and 6 genes.

reaction | equation | compartment | EC | gene rule | PMID
Malonate decarboxylase | Malonate + H+ → Acetate + CO2 | cytosol | 4.1.1.89 | C0Q88_RS11390 and C0Q88_RS11380 and unknown genes and C0Q88_RS11385 and C0Q88_RS11370 | -
NADPH protein-disulfide oxidoreductase | NADP+ + Protein dithiol ⇌ H+ + NADPH + Protein disulfide | cytosol | - | C0Q88_RS23030 | -
Peptide-methionine thioredoxin-disulfide S-oxidoreductase | H2O + Peptide-L-methionine + Oxidized thioredoxin ⇌ Peptide-L-methionine (R)-S-oxide + Reduced thioredoxin | cytosol | - | C0Q88_RS21675 | -

Genes: C0Q88_RS11390, C0Q88_RS11380, C0Q88_RS11385, C0Q88_RS11370, C0Q88_RS23030, C0Q88_RS21675

Subsystem: Others